# Carbohydrate digestion and absorption - Monodelphis domestica (gray short-tailed opossum)
KEGG pathway mdo04973
Organism: Monodelphis domestica (gray short-tailed opossum) (Eukaryotes > Animals > Mammals > Didelphimorphia)
Projected from a reference pathway through KEGG orthologs, so not all of it need apply to this organism.
Class: Organismal Systems > Digestive system

## Interactions and regulation (reference wiring, genes placed by orthology)
- Key: -> activation, -| inhibition, => induced expression, =| repressed expression, --- binding, -+- dissociation, ..> indirect effect, -/- lost interaction, ... state change.
- D-Fructose -> PIK3R5 group (PIK3R5, PIK3R1, PIK3R2, PIK3R3, PIK3CA, PIK3CB, PIK3CD)
- PIK3R5 group -> Phosphatidylinositol-3,4,5-trisphosphate
- Phosphatidylinositol-3,4,5-trisphosphate -> AKT2/AKT1/AKT3
- AKT2/AKT1/AKT3 -> SLC2A5 (indirect effect)
- the complex of TAS1R2 + TAS1R3 -> GNAT3
- GNAT3 -> PLCB3 group (PLCB3, PLCB1, PLCB2, PLCB4)
- PLCB3 group -> Diacylglycerol
- Diacylglycerol -> PRKCB
- PRKCB -> SLC2A2 (indirect effect)

## Genes
- HKDC1 (100015984): hexokinase domain containing 1 [K00844; EC 2.7.1.1]
- HK1 (100031311): hexokinase 1 [K00844; EC 2.7.1.1]
- HK3 (100031793): hexokinase 3 [K00844; EC 2.7.1.1]
- HK2 (100032849): hexokinase-2 [K00844; EC 2.7.1.1]
- PIK3CA (100010412): phosphatidylinositol-4,5-bisphosphate 3-kinase catalytic subunit alpha [K00922; EC 2.7.1.153]
- PIK3CB (100017332): phosphatidylinositol-4,5-bisphosphate 3-kinase catalytic subunit beta [K00922; EC 2.7.1.153]
- PIK3CD (100024769): phosphatidylinositol-4,5-bisphosphate 3-kinase catalytic subunit delta [K00922; EC 2.7.1.153]
- G6PC1 (100011161): glucose-6-phosphatase catalytic subunit [K01084; EC 3.1.3.9]
- G6PC3 (100022847): glucose-6-phosphatase catalytic subunit 3 [K01084; EC 3.1.3.9]
- G6PC2 (100619897): glucose-6-phosphatase catalytic subunit 2 [K01084; EC 3.1.3.9]
- AMY1A (100032988): pancreatic alpha-amylase [K01176; EC 3.2.1.1]
- SI (100013945): sucrase-isomaltase [K01203; EC 3.2.1.48, 3.2.1.10]
- LCT (100016393): lactase [K01229; EC 3.2.1.108, 3.2.1.62]
- FXYD2 (107652422): FXYD domain containing ion transport regulator 2 [K01538]
- ATP1A4 (100029754): sodium/potassium-transporting ATPase subunit alpha-4 [K01539; EC 7.2.2.13]
- ATP1A2 (100029759): sodium/potassium-transporting ATPase subunit alpha-2 [K01539; EC 7.2.2.13]
- ATP1B2 (100015422): ATPase Na+/K+ transporting subunit beta 2 [K01540]
- ATP1B1 (100019139): ATPase Na+/K+ transporting subunit beta 1 [K01540]
- ATP1B4 (100020118): ATPase Na+/K+ transporting family member beta 4 [K01540]
- ATP1B3 (100618619): ATPase Na+/K+ transporting subunit beta 3 [K01540]
- PIK3R5 (100012464): phosphoinositide-3-kinase regulatory subunit 5 [K02649]
- PIK3R1 (100019317): phosphoinositide-3-kinase regulatory subunit 1 [K02649]
- PIK3R2 (100032726): phosphoinositide-3-kinase regulatory subunit 2 [K02649]
- PIK3R3 (100616957): phosphoinositide-3-kinase regulatory subunit 3 [K02649]
- AKT2 (100014564): AKT serine/threonine kinase 2 [K04456; EC 2.7.11.1]
- AKT1 (100019947): AKT serine/threonine kinase 1 [K04456; EC 2.7.11.1]
- AKT3 (100027373): AKT serine/threonine kinase 3 [K04456; EC 2.7.11.1]
- TAS1R2 (100619414): taste 1 receptor member 2 [K04625]
- TAS1R3 (103094777): taste 1 receptor member 3 [K04626]
- CACNA1D (100014450): calcium voltage-gated channel subunit alpha1 [K04851]
- PLCB3 (100031263): phospholipase [K05858; EC 3.1.4.11]
- PLCB1 (100031660): phospholipase [K05858; EC 3.1.4.11]
- PLCB2 (100031869): phospholipase [K05858; EC 3.1.4.11]
- PLCB4 (100033281): phospholipase [K05858; EC 3.1.4.11]
- SLC2A2 (100010342): solute carrier family 2 member 2 [K07593]
- SLC2A5 (100010471): MFS transporter, SP family, solute carrier family 2 (facilitated glucose/fructose transporter), member 5 [K08143]
- SLC37A4 (100031323): MFS transporter, OPA family, solute carrier family 37 (glycerol-6-phosphate transporter), member 4 [K08171]
- MGAM (100009833): maltase-glucoamylase [K12047; EC 3.2.1.20, 3.2.1.3]
- 100009866: probable maltase-glucoamylase 2 [K12047; EC 3.2.1.20, 3.2.1.3]
- 100028951: sodium/glucose cotransporter 1 [K14158]
- PRKCB (100013346): protein kinase [K19662; EC 2.7.11.13]
- GNAT3 (100012963): G protein subunit alpha transducin 3 [K19729]
